Polyunsaturated fatty acid biosynthesis in Phasianus colchicus

Class: Lipid metabolism. Proteins placed by automatic annotation (unreviewed entries).

Member: very-long-chain 3-oxoacyl-CoA synthase (EC 2.3.1.199). Genes: ELOVL2 (A0A669PS98)
  a very-long-chain acyl-CoA + malonyl-CoA + H(+) = a very-long-chain 3-oxoacyl-CoA + CO2 + CoA [RHEA:32727]
Member: very-long-chain 3-oxoacyl-CoA synthase (EC 2.3.1.199). Genes: ELOVL5 (A0A669R3U3)
  a very-long-chain acyl-CoA + malonyl-CoA + H(+) = a very-long-chain 3-oxoacyl-CoA + CO2 + CoA [RHEA:32727]
  (5Z,8Z,11Z,14Z)-eicosatetraenoyl-CoA + malonyl-CoA + H(+) = (7Z,10Z,13Z,16Z)-3-oxodocosatetraenoyl-CoA + CO2 + CoA [RHEA:36475]
  (9Z,12Z)-octadecadienoyl-CoA + malonyl-CoA + H(+) = (11Z,14Z)-3-oxoicosa-11,14-dienoyl-CoA + CO2 + CoA [RHEA:36503]
  (9Z,12Z,15Z)-octadecatrienoyl-CoA + malonyl-CoA + H(+) = (11Z,14Z,17Z)-3-oxoeicosatrienoyl-CoA + CO2 + CoA [RHEA:36523]
  (9Z)-octadecenoyl-CoA + malonyl-CoA + H(+) = 3-oxo-(11Z)-eicosenoyl-CoA + CO2 + CoA [RHEA:36511]
  (6Z,9Z,12Z)-octadecatrienoyl-CoA + malonyl-CoA + H(+) = 3-oxo-(8Z,11Z,14Z)-eicosatrienoyl-CoA + CO2 + CoA [RHEA:35379]
  (6Z,9Z,12Z,15Z)-octadecatetraenoyl-CoA + malonyl-CoA + H(+) = 3-oxo-(8Z,11Z,14Z,17Z)-eicosatetraenoyl-CoA + CO2 + CoA [RHEA:35391]
  (11Z)-octadecenoyl-CoA + malonyl-CoA + H(+) = 3-oxo-(13Z)-eicosenoyl-CoA + CO2 + CoA [RHEA:39679]
  (9Z)-hexadecenoyl-CoA + malonyl-CoA + H(+) = 3-oxo-(11Z)-octadecenoyl-CoA + CO2 + CoA [RHEA:39675]
Member: very-long-chain 3-oxoacyl-CoA synthase (EC 2.3.1.199). Genes: ELOVL5 (A0A669QRI4)
  a very-long-chain acyl-CoA + malonyl-CoA + H(+) = a very-long-chain 3-oxoacyl-CoA + CO2 + CoA [RHEA:32727]
  (5Z,8Z,11Z,14Z)-eicosatetraenoyl-CoA + malonyl-CoA + H(+) = (7Z,10Z,13Z,16Z)-3-oxodocosatetraenoyl-CoA + CO2 + CoA [RHEA:36475]
  (9Z,12Z)-octadecadienoyl-CoA + malonyl-CoA + H(+) = (11Z,14Z)-3-oxoicosa-11,14-dienoyl-CoA + CO2 + CoA [RHEA:36503]
  (9Z,12Z,15Z)-octadecatrienoyl-CoA + malonyl-CoA + H(+) = (11Z,14Z,17Z)-3-oxoeicosatrienoyl-CoA + CO2 + CoA [RHEA:36523]
  (9Z)-octadecenoyl-CoA + malonyl-CoA + H(+) = 3-oxo-(11Z)-eicosenoyl-CoA + CO2 + CoA [RHEA:36511]
  (11Z)-octadecenoyl-CoA + malonyl-CoA + H(+) = 3-oxo-(13Z)-eicosenoyl-CoA + CO2 + CoA [RHEA:39679]
  (9Z)-hexadecenoyl-CoA + malonyl-CoA + H(+) = 3-oxo-(11Z)-octadecenoyl-CoA + CO2 + CoA [RHEA:39675]
  (6Z,9Z,12Z)-octadecatrienoyl-CoA + malonyl-CoA + H(+) = 3-oxo-(8Z,11Z,14Z)-eicosatrienoyl-CoA + CO2 + CoA [RHEA:35379]
  (6Z,9Z,12Z,15Z)-octadecatetraenoyl-CoA + malonyl-CoA + H(+) = 3-oxo-(8Z,11Z,14Z,17Z)-eicosatetraenoyl-CoA + CO2 + CoA [RHEA:35391]
Other members. Genes: ENSPCLG00000014274.1 (A0A669Q8F7), FADS2 (A0A669Q908), LOC116239007 (A0A669QBT5)
